Pathway: Ribosome biogenesis in eukaryotes - Fragaria vesca (woodland strawberry)
KEGG pathway fve03008
Organism: Fragaria vesca (woodland strawberry) (Eukaryotes > Plants > Eudicots > Rose family)
Derived from the reference map by orthology, which does not show that the pathway is active here.
Class: Genetic Information Processing > Translation

[Genes]
101304912: putative casein kinase II subunit beta-4 [K03115]
101304386: putative casein kinase II subunit beta-4 [K03115]
101307535: casein kinase II subunit alpha [K03097; EC 2.7.11.1]
101308338: casein kinase II subunit alpha-like [K03097; EC 2.7.11.1]
101313161: casein kinase II subunit alpha [K03097; EC 2.7.11.1]
101293415: casein kinase II subunit alpha-like [K03097; EC 2.7.11.1]
101300279: nucleolar protein 6 [K14544]
101301122: ribosomal RNA-processing protein 7 homolog [K14545]
101291998: WD repeat-containing protein 43 [K14546]
101314869: WD repeat-containing protein 43 [K14546]
101291781: U3 small nucleolar RNA-associated protein 4 [K14548]
101294769: U3 small nucleolar RNA-associated protein 15 homolog [K14549]
101302218: uncharacterized protein At3g06530 [K14550]
101305649: WD repeat-containing protein 75 [K14552]
101296620: U3 small nucleolar RNA-associated protein 18 homolog [K14553]
101306725: U3 small nucleolar RNA-associated protein 18 homolog [K14553]
101303904: WD repeat-containing protein 36 [K14554]
101296240: transducin beta-like protein 3 [K14555]
101305390: WD repeat-containing protein 3 [K14556]
101297150: U3 small nucleolar RNA-associated protein 6 homolog [K14557]
101302763: periodic tryptophan protein 2 homolog [K14558]
101305072: U3 small nucleolar ribonucleoprotein protein MPP10 [K14559]
101309368: U3 small nucleolar ribonucleoprotein protein IMP3 [K14560]
101291639: U3 small nucleolar ribonucleoprotein protein IMP4-like [K14561]
101311226: mediator of RNA polymerase II transcription subunit 36a [K14563; EC 2.1.1.-]
101303413: nucleolar protein 56-like [K14564]
101304523: probable nucleolar protein 5-2 [K14565]
101301807: NHP2-like protein 1 [K12845]
101299964: H/ACA ribonucleoprotein complex subunit 4 [K11131; EC 5.4.99.-]
101300443: H/ACA ribonucleoprotein complex subunit 2-like protein [K11129]
101306566: putative H/ACA ribonucleoprotein complex subunit 1-like protein 1 [K11128]
101291682: H/ACA ribonucleoprotein complex subunit 3-like protein [K11130]
101302294: rRNA-processing protein FCF1 homolog [K14566]
101309412: uncharacterized protein C57A7.06 [K14567]
101305881: ribosomal RNA small subunit methyltransferase nep-1 [K14568; EC 2.1.1.260]
101315111: ribosome biogenesis protein BMS1 homolog [K14569]
101313056: UPF0202 protein At1g10490 [K14521; EC 2.3.1.-]
101310005: probable RNA 3'-terminal phosphate cyclase-like protein [K11108]
101315187: ribonucleases P/MRP protein subunit POP1 [K01164; EC 3.1.26.5]
101301798: ribonuclease P protein subunit p29 [K03538; EC 3.1.26.5]
101291764: probable ribonuclease P/MRP protein subunit POP5 [K03537; EC 3.1.26.5]
101305355: uncharacterized LOC101305355 [K03539; EC 3.1.26.5]
101314619: small RNA degrading nuclease 5 [K14570; EC 3.1.-.-]
101309085: small RNA degrading nuclease 1 [K14570; EC 3.1.-.-]
101299262: oligoribonuclease [K13288; EC 3.1.-.-]
101312512: 5'-3' exoribonuclease 3 [K12619; EC 3.1.13.-]
101297508: nucleolar GTP-binding protein 1-like [K06943]
101309072: nucleolar GTP-binding protein 1-like [K06943]
101310551: nucleolar GTP-binding protein 1 [K06943]
101314566: nucleolar GTP-binding protein 2 [K14537]
101303188: guanine nucleotide-binding protein-like NSN1 [K14538]
101306151: cell division control protein 48 homolog C [K14571]
101305499: midasin [K14572]
101293353: RNA-binding protein 28 [K14573]
101294023: RNA-binding protein 28-like [K14573]
101295525: RNA-binding protein NOB1 [K11883]
105350132: GTP-binding nuclear protein Ran-1-like [K07936]
RAN (101304165): RAN, member RAS oncogene family [K07936]
101310732: GTP-binding nuclear protein Ran-3-like [K07936]
101299713: exportin-1-like [K14290]
101293341: 60S ribosomal export protein NMD3-like [K07562]
101294648: 60S ribosomal export protein NMD3-like [K07562]
101306580: eukaryotic translation initiation factor 6-2-like [K03264]
101296370: eukaryotic translation initiation factor 6-2 [K03264]
101314905: ribosome maturation protein SBDS [K14574]
101293144: elongation factor Tu GTP-binding domain-containing protein 1 [K14536; EC 3.6.5.-]
101310858: large subunit GTPase 1 homolog [K14539; EC 3.6.1.-]
101293302: adenylate kinase isoenzyme 6 homolog [K18532; EC 2.7.4.3]
101293786: serine/threonine-protein kinase RIO1-like [K07178; EC 2.7.11.1]
101301673: serine/threonine-protein kinase rio1-like [K07178; EC 2.7.11.1]
101312018: serine/threonine-protein kinase rio2-like [K07179; EC 2.7.11.1]
101301816: serine/threonine-protein kinase rio2-like [K07179; EC 2.7.11.1]
rrn16 (10251599): 16S ribosomal RNA [K01979]
rrn23 (10251596): 23S ribosomal RNA [K01982]
rrn5 (10251575): 5S ribosomal RNA [K01981]
rrn5 (10251594): 5S ribosomal RNA [K01981]
